Organism: Rhodinocichla rosea. Proteins placed by automatic annotation (unreviewed entries).

Member: hyaluronan synthase (EC 2.4.1.212). Genes: Has2 (RHOROS_R09638, A0A7K8RHK9)
  N-acetyl-beta-D-glucosaminyl-(1->4)-[hyaluronan](n) + UDP-alpha-D-glucuronate = [hyaluronan](n+1) + UDP + H(+) [RHEA:12528]
  [hyaluronan](n) + UDP-N-acetyl-alpha-D-glucosamine = N-acetyl-beta-D-glucosaminyl-(1->4)-[hyaluronan](n) + UDP + H(+) [RHEA:20465]

Pathway: hyaluronan biosynthesis (glycan biosynthesis) in Rhodinocichla rosea.
